# Protein modification > lipidation > Cys-linked prenylation > type-I protein prenyltransferase heterodimer

Organism: Olea europaea
Source: MapMan bin assignment (PLAZA 5.0)

Protein modification > lipidation > Cys-linked prenylation > type-I protein prenyltransferase heterodimer > subunit alpha (1):
Oeu035829.1

Protein modification > lipidation > Cys-linked prenylation > type-I protein prenyltransferase heterodimer > subunit beta (1):
- Oeu004708.3

Identifier: 18.3.2.1
Parent bin: Protein modification > lipidation > Cys-linked prenylation
Child terms with annotated genes: Protein modification > lipidation > Cys-linked prenylation > type-I protein prenyltransferase heterodimer > subunit alpha (1); Protein modification > lipidation > Cys-linked prenylation > type-I protein prenyltransferase heterodimer > subunit beta (1)
